A KEGG organism pathway
Organism: Qipengyuania spongiae (Prokaryotes > Bacteria > Alphaproteobacteria > Qipengyuania)
Projected from a reference pathway through KEGG orthologs, so not all of it need apply to this organism.

## Reaction sequence 1 (genes listed for only part of it)
Step 1: D-Glyceraldehyde 3-phosphate + Pyruvate <=> 1-Deoxy-D-xylulose 5-phosphate. Pyruvate + D-Glyceraldehyde 3-phosphate <=> 1-Deoxy-D-xylulose 5-phosphate + CO2 (R05636, EC 2.2.1.7). Catalysed by 1-deoxy-D-xylulose-5-phosphate synthase: dxs (L1F33_02495).
Step 2: 1-Deoxy-D-xylulose 5-phosphate => 2-C-Methyl-D-erythritol 4-phosphate. 2-C-Methyl-D-erythritol 4-phosphate + NADP+ <=> 1-Deoxy-D-xylulose 5-phosphate + NADPH + H+ (R05688, EC 1.1.1.267). Catalysed by 1-deoxy-D-xylulose-5-phosphate reductoisomerase: dxr (L1F33_09850).
Step 3: 2-C-Methyl-D-erythritol 4-phosphate => 4-(Cytidine 5'-diphospho)-2-C-methyl-D-erythritol. 2-C-Methyl-D-erythritol 4-phosphate + CTP <=> 4-(Cytidine 5'-diphospho)-2-C-methyl-D-erythritol + Diphosphate (R05633, EC 2.7.7.60). Catalysed by 2-C-methyl-D-erythritol 4-phosphate cytidylyltransferase / 2-C-methyl-D-erythritol 2,4-cyclodiphosphate synthase: L1F33_11675.
Step 4: 4-(Cytidine 5'-diphospho)-2-C-methyl-D-erythritol => 2-Phospho-4-(cytidine 5'-diphospho)-2-C-methyl-D-erythritol. 4-(Cytidine 5'-diphospho)-2-C-methyl-D-erythritol + ATP <=> 2-Phospho-4-(cytidine 5'-diphospho)-2-C-methyl-D-erythritol + ADP (R05634, EC 2.7.1.148). Catalysed by 4-diphosphocytidyl-2-C-methyl-D-erythritol kinase: L1F33_12275.
Step 5: 2-Phospho-4-(cytidine 5'-diphospho)-2-C-methyl-D-erythritol => 2-C-Methyl-D-erythritol 2,4-cyclodiphosphate. 2-Phospho-4-(cytidine 5'-diphospho)-2-C-methyl-D-erythritol <=> 2-C-Methyl-D-erythritol 2,4-cyclodiphosphate + CMP (R05637, EC 4.6.1.12). Catalysed by 2-C-methyl-D-erythritol 4-phosphate cytidylyltransferase / 2-C-methyl-D-erythritol 2,4-cyclodiphosphate synthase: L1F33_11675.
Step 6: 2-C-Methyl-D-erythritol 2,4-cyclodiphosphate => 1-Hydroxy-2-methyl-2-butenyl 4-diphosphate. 2-C-Methyl-D-erythritol 2,4-cyclodiphosphate + 2 Reduced ferredoxin <=> 1-Hydroxy-2-methyl-2-butenyl 4-diphosphate + H2O + 2 Oxidized ferredoxin (R08689, EC 1.17.7.1). Catalysed by (E)-4-hydroxy-3-methylbut-2-enyl-diphosphate synthase: ispG (L1F33_14185). Alternatively: 1-Hydroxy-2-methyl-2-butenyl 4-diphosphate + H2O + Oxidized flavodoxin <=> 2-C-Methyl-D-erythritol 2,4-cyclodiphosphate + Reduced flavodoxin (R10859, EC 1.17.7.3). Catalysed by (E)-4-hydroxy-3-methylbut-2-enyl-diphosphate synthase: ispG.
Step 7: 1-Hydroxy-2-methyl-2-butenyl 4-diphosphate => Isopentenyl diphosphate. 1-Hydroxy-2-methyl-2-butenyl 4-diphosphate + 2 Reduced ferredoxin + 2 H+ <=> Isopentenyl diphosphate + 2 Oxidized ferredoxin + H2O (R05884, EC 1.17.7.4). Catalysed by 4-hydroxy-3-methylbut-2-en-1-yl diphosphate reductase: ispH (L1F33_05715).
Step 8: Isopentenyl diphosphate <=> Dimethylallyl diphosphate. Reaction R01123. No gene is listed for this step.

## Reaction sequence 2 (genes listed for only part of it)
Step 1: Dimethylallyl diphosphate + Isopentenyl diphosphate => Geranyl diphosphate. Dimethylallyl diphosphate + Isopentenyl diphosphate <=> Diphosphate + Geranyl diphosphate (R01658, EC 2.5.1.1). Catalysed by farnesyl diphosphate synthase: L1F33_11000.
Step 2: Geranyl diphosphate + Isopentenyl diphosphate => trans,trans-Farnesyl diphosphate. Geranyl diphosphate + Isopentenyl diphosphate <=> Diphosphate + trans,trans-Farnesyl diphosphate (R02003, EC 2.5.1.10). Catalysed by farnesyl diphosphate synthase: L1F33_11000.
Step 3: trans,trans-Farnesyl diphosphate + Isopentenyl diphosphate => Geranylgeranyl diphosphate. Reaction R02061. No gene is listed for this step.

## Further reactions
- Acetyl-CoA <=> Acetoacetyl-CoA. 2 Acetyl-CoA <=> CoA + Acetoacetyl-CoA (R00238, EC 2.3.1.16, 2.3.1.9). Catalysed by acetyl-CoA C-acetyltransferase: L1F33_00230, L1F33_00260, L1F33_06835, L1F33_12080, L1F33_13195, L1F33_02215.
- 1-Hydroxy-2-methyl-2-butenyl 4-diphosphate => Dimethylallyl diphosphate. Dimethylallyl diphosphate + 2 Oxidized ferredoxin + H2O <=> 1-Hydroxy-2-methyl-2-butenyl 4-diphosphate + 2 Reduced ferredoxin + 2 H+ (R08210, EC 1.17.7.4). Catalysed by 4-hydroxy-3-methylbut-2-en-1-yl diphosphate reductase: ispH.
- trans,trans-Farnesyl diphosphate => di-trans,poly-cis-Undecaprenyl diphosphate. trans,trans-Farnesyl diphosphate + 8 Isopentenyl diphosphate <=> di-trans,poly-cis-Undecaprenyl diphosphate + 8 Diphosphate (R06447, EC 2.5.1.31). Catalysed by undecaprenyl diphosphate synthase: uppS (L1F33_09840).
- trans,trans-Farnesyl diphosphate => all-trans-Octaprenyl diphosphate. trans,trans-Farnesyl diphosphate + 5 Isopentenyl diphosphate <=> all-trans-Octaprenyl diphosphate + 5 Diphosphate (R09248, EC 2.5.1.90). Catalysed by octaprenyl-diphosphate synthase: L1F33_09740.

This pathway is Terpenoid backbone biosynthesis - Qipengyuania spongiae.
KEGG pathway qsp00900
Class: Metabolism > Metabolism of terpenoids and polyketides
